UDP-N-acetyl-alpha-D-glucosamine biosynthesis in Qipengyuania gaetbuli

Class: Nucleotide-sugar biosynthesis. Proteins placed by automatic annotation (unreviewed entries).

Sub-pathway: UDP-N-acetyl-alpha-D-glucosamine from N-acetyl-alpha-D-glucosamine 1-phosphate
Step 1 of 1: UDP-N-acetylglucosamine diphosphorylase (EC 2.7.7.23); glucosamine-1-phosphate N-acetyltransferase (EC 2.3.1.157). Genes: glmU (GRI42_01790, A0A844XYP9)
  N-acetyl-alpha-D-glucosamine 1-phosphate + UTP + H(+) = UDP-N-acetyl-alpha-D-glucosamine + diphosphate [RHEA:13509]
  alpha-D-glucosamine 1-phosphate + acetyl-CoA = N-acetyl-alpha-D-glucosamine 1-phosphate + CoA + H(+) [RHEA:13725]
